MapMan bin: Lipid metabolism > lipid A biosynthesis > 3-deoxy-D-manno-octulosonic acid (Kdo) transferase (KdtA)
Species: Secale cereale
Database: MapMan bin assignment (PLAZA 5.0)
Identifier: 5.6.6
Parent bin: Lipid metabolism > lipid A biosynthesis

Genes assigned to this bin (1):
- GWHGASIY016720
